Tricarboxylic acid cycle in Cuscuta campestris

Class: Carbohydrate metabolism. Proteins placed by automatic annotation (unreviewed entries).

Sub-pathway: succinate from succinyl-CoA (ligase route)
Step 1 of 1: succinate--CoA ligase (ADP-forming) (EC 6.2.1.5). Genes: CCAM_LOCUS1502 (A0A484KD10), CCAM_LOCUS16787 (A0A484LF98), CCAM_LOCUS28040 (A0A484MDJ3), CCAM_LOCUS40661 (A0A484NC19), CCAM_LOCUS45040 (A0A484NTS7)
  succinate + ATP + CoA = succinyl-CoA + ADP + phosphate [RHEA:17661]

Sub-pathway: fumarate from succinate (eukaryal route)
Step 1 of 1: succinate dehydrogenase (EC 1.3.5.1). Genes: CCAM_LOCUS357 (A0A484JYU5), CCAM_LOCUS17224 (A0A484LHG5), CCAM_LOCUS33633 (A0A484MTV4), CCAM_LOCUS41689 (A0A484NG72)
  a quinone + succinate = fumarate + a quinol [RHEA:40523]
